Pathway: Nicotinate and nicotinamide metabolism - Marinicella algicola
KEGG pathway mzw00760
Organism: Marinicella algicola (Prokaryotes > Bacteria > other Gammaproteobacteria > Marinicella)
The steps and any description are KEGG's general ones. This genome's genes are matched to them by orthology.
Only part of this genome's gene assignments is listed here.
Class: Metabolism > Metabolism of cofactors and vitamins

## Reactions
  Deamino-NAD+ => Nicotinate D-ribonucleotide. Deamino-NAD+ + H2O <=> AMP + Nicotinate D-ribonucleotide (R03004, EC 3.6.1.9). Catalysed by nucleoside triphosphate diphosphatase: mazG (PN837_015610).
  NAD+ => Nicotinamide D-ribonucleotide. NAD+ + H2O <=> AMP + Nicotinamide D-ribonucleotide (R00103, EC 3.6.1.9). Catalysed by nucleoside triphosphate diphosphatase: mazG.
